# Eif2b2
Organism: Rattus norvegicus (translated from human by orthology)
Evidence: text mining, prediction, high-throughput screens or automatic expansion of pathway diagrams; not curated as such by hand
Identifier: F7EVX2

Text-mined or predicted regulation:
- Transcription factors without a cited paper, each regulates transcription of Eif2b2: A6IQQ6 [ReMap, DoRothEA confidence D]; A6JIQ4 [ENCODE-proximal]; Ets1, Fos, Foxa1, Gata2, Gata3, Mitf, Tfap2c [PAZAR, DoRothEA confidence D]